FMN biosynthesis in Aspergillus sydowii CBS 593.65

Class: Cofactor biosynthesis. Proteins placed by automatic annotation (unreviewed entries).

Sub-pathway: FMN from riboflavin (ATP route)
Step 1 of 1: riboflavin kinase (EC 2.7.1.26). Genes: ASPSYDRAFT_1009242 (A0A1L9TEK0)
  riboflavin + ATP = FMN + ADP + H(+) [RHEA:14357]
